MapMan bin: Vesicle trafficking > post-Golgi trafficking > vesicle tethering > RAB-GTPase activities > C-class RAB GTPase
Species: Utricularia gibba
Database: MapMan bin assignment (PLAZA 5.0)
Identifier: 22.3.4.1.3
Parent bin: Vesicle trafficking > post-Golgi trafficking > vesicle tethering > RAB-GTPase activities

Genes assigned to this bin (5):
unitig_27.g25383, unitig_52.g17542, unitig_578.g15788, unitig_62.g23523, unitig_8.g4117
